Fluorobenzoate degradation - Sphingosinicella microcystinivorans
KEGG pathway smic00364
Organism: Sphingosinicella microcystinivorans (Prokaryotes > Bacteria > Alphaproteobacteria > Sphingosinicella)
Projected from a reference pathway through KEGG orthologs, so not all of it need apply to this organism.
Class: Metabolism > Xenobiotics biodegradation and metabolism

Reactions
* 2-Bromomaleylacetate => 2-Maleylacetate. 2-Bromomaleylacetate + NADH + H+ <=> 2-Maleylacetate + NAD+ + Bromide (R07781, EC 1.3.1.32). Catalysed by maleylacetate reductase: SmB9_21830.
* 5-Fluoromuconolactone => 2-Maleylacetate. 5-Fluoromuconolactone + H2O <=> 2-Maleylacetate + Hydrofluoric acid (R08120, EC 3.1.1.45). Catalysed by carboxymethylenebutenolidase: SmB9_24480.
* 4-Fluoromuconolactone => 2-Maleylacetate. 4-Fluoromuconolactone + H2O <=> 2-Maleylacetate + Hydrofluoric acid (R08121, EC 3.1.1.45). Catalysed by carboxymethylenebutenolidase: SmB9_24480.
